succinate to cytochrome bd oxidase electron transfer

Organism: Yersinia pestis CO92
Source: YPES214092Cyc 21.5 (computationally predicted pathway/genome database)

Reactions in order:
1. a ubiquinone + succinate [in] => an ubiquinol + fumarate [in] (EC 1.3.5.1; SUCCINATE-DEHYDROGENASE-UBIQUINONE-RXN)
   enzyme: succinate dehydrogenase cytochrome b556 small membrane subunit, encoded by sdhD (YPO1110)
   enzyme: succinate dehydrogenase flavoprotein subunit, encoded by sdhA (YPO1111)
   enzyme: succinate dehydrogenase iron-sulfur subunit, encoded by sdhB (YPO1112)
   enzyme: succinate dehydrogenase cytochrome b556 large membrane subunit, encoded by sdhC (YPO1109)
2. 2 ubiquinol + 4 H+ [in] + oxygen [in] => 2 ubiquinone + 4 H+ [out] + 2 H2O [in] (EC 1.10.3.14; RXN0-5266)
   enzyme: cytochrome d ubiquinol oxidase subunit III, encoded by YPO3565
   enzyme: cytochrome D ubiquinol oxidase subunit I, encoded by cydA (YPO1117)
   enzyme: cytochrome D ubiquinol oxidase subunit II, encoded by cydB (YPO1118)

Genes (11): sdhD, sdhA, YPO_RS06545, sdhC, zapG, cydA, cydB, frdD, frdC, YPO_RS02795, frdA

Identifier: PWY0-1353
Pathway class: Aerobic Respiration; Electron Transfer
Evidence: computational
